# DNA damage response > nonhomologous end-joining (NHEJ) repair > Ku70-Ku80 helicase complex > component KU80

Organism: Hordeum vulgare
Source: MapMan bin assignment (PLAZA 5.0)

Genes assigned to this bin (1):
- Horvu_MOREX_5H01G743600

Identifier: 14.4.1.2
Parent bin: DNA damage response > nonhomologous end-joining (NHEJ) repair > Ku70-Ku80 helicase complex
